Pathway: Pentose phosphate pathway - Caldicellulosiruptor naganoensis
KEGG pathway cnag00030
Organism: Caldicellulosiruptor naganoensis (Prokaryotes > Bacteria > other Bacillota > Caldicellulosiruptor)
Derived from the reference map by orthology, which does not show that the pathway is active here.
Only part of this genome's gene assignments is listed here.
Class: Metabolism > Carbohydrate metabolism

Pentose phosphate pathway, non-oxidative phase, fructose-6P => ribose-5P (module M00007, complete in this genome):
1) D-Fructose 6-phosphate + D-Glyceraldehyde 3-phosphate <=> D-Erythrose 4-phosphate + D-Xylulose 5-phosphate (R01067, EC 2.2.1.1). Catalysed by transketolase: OTJ99_000701, OTJ99_000702.
2) D-Erythrose 4-phosphate + D-Fructose 6-phosphate <=> Sedoheptulose 7-phosphate + D-Glyceraldehyde 3-phosphate. Sedoheptulose 7-phosphate + D-Glyceraldehyde 3-phosphate <=> D-Erythrose 4-phosphate + D-Fructose 6-phosphate (R08575, EC 2.2.1.2). Catalysed by transaldolase: fsa (OTJ99_001226).
3) Sedoheptulose 7-phosphate + D-Glyceraldehyde 3-phosphate <=> D-Ribose 5-phosphate + D-Xylulose 5-phosphate (R01641, EC 2.2.1.1). Catalysed by transketolase: OTJ99_000701, OTJ99_000702.
4) D-Xylulose 5-phosphate <=> D-Ribulose 5-phosphate. D-Ribulose 5-phosphate <=> D-Xylulose 5-phosphate (R01529, EC 5.1.3.1). Catalysed by ribulose-phosphate 3-epimerase: rpe (OTJ99_001188).
5) D-Ribulose 5-phosphate <=> D-Ribose 5-phosphate. D-Ribose 5-phosphate <=> D-Ribulose 5-phosphate (R01056, EC 5.3.1.6). Catalysed by ribose 5-phosphate isomerase B: rpiB (OTJ99_000540).

Pentose phosphate pathway (Pentose phosphate cycle) (module M00004, partly present):
1) beta-D-Glucose 6-phosphate => D-Glucono-1,5-lactone 6-phosphate. Reaction R02736 or R10907.
2) D-Glucono-1,5-lactone 6-phosphate => 6-Phospho-D-gluconate. Reaction R02035.
3) 6-Phospho-D-gluconate => D-Ribulose 5-phosphate. Reaction R01528 or R10221.
4) D-Ribulose 5-phosphate <=> D-Xylulose 5-phosphate. Reaction R01529 (rpe), as in step 4 of module M00007.
5) From the product of step 3: D-Ribulose 5-phosphate <=> D-Ribose 5-phosphate. Reaction R01056 (rpiB), as in step 5 of module M00007.
6) D-Ribose 5-phosphate + D-Xylulose 5-phosphate <=> Sedoheptulose 7-phosphate + D-Glyceraldehyde 3-phosphate. Reaction R01641 (OTJ99_000701, OTJ99_000702), as in step 3 of module M00007.
7) Sedoheptulose 7-phosphate + D-Glyceraldehyde 3-phosphate <=> D-Erythrose 4-phosphate + D-Fructose 6-phosphate. Reaction R08575 (fsa), as in step 2 of module M00007.
8) D-Erythrose 4-phosphate + D-Xylulose 5-phosphate <=> D-Fructose 6-phosphate + D-Glyceraldehyde 3-phosphate. Reaction R01067 (OTJ99_000701, OTJ99_000702), as in step 1 of module M00007.
9) D-Fructose 6-phosphate <=> alpha-D-Glucose 6-phosphate. alpha-D-Glucose 6-phosphate <=> D-Fructose 6-phosphate (R13199, EC 5.3.1.9). Catalysed by glucose/mannose-6-phosphate isomerase: OTJ99_000527.
10) alpha-D-Glucose 6-phosphate <=> beta-D-Glucose 6-phosphate (R02739, EC 5.3.1.9). Catalysed by glucose/mannose-6-phosphate isomerase: OTJ99_000527.

Formaldehyde assimilation, ribulose monophosphate pathway (module M00345, partly present):
1) D-Ribulose 5-phosphate + Formaldehyde <=> D-arabino-Hex-3-ulose 6-phosphate. Reaction R05338.
2) D-arabino-Hex-3-ulose 6-phosphate <=> D-Fructose 6-phosphate. Reaction R05339.
3) D-Fructose 6-phosphate => D-Fructose 1,6-bisphosphate. ATP + D-Fructose 6-phosphate <=> ADP + D-Fructose 1,6-bisphosphate (R00756, EC 2.7.1.11). Catalysed by 6-phosphofructokinase 1: pfkA (OTJ99_001468); ATP-dependent phosphofructokinase / diphosphate-dependent phosphofructokinase: OTJ99_000887.
4) D-Fructose 1,6-bisphosphate <=> D-Glyceraldehyde 3-phosphate. D-Fructose 1,6-bisphosphate <=> Glycerone phosphate + D-Glyceraldehyde 3-phosphate (R01068, EC 4.1.2.13). Catalysed by fructose-bisphosphate aldolase, class II: fba (OTJ99_000529).

Further reactions:
2-Dehydro-3-deoxy-6-phospho-D-gluconate <=> D-Glyceraldehyde 3-phosphate + Pyruvate (R05605, EC 4.1.2.14). Catalysed by 2-dehydro-3-deoxyphosphogluconate aldolase / (4S)-4-hydroxy-2-oxoglutarate aldolase: OTJ99_002195.
D-Ribose 5-phosphate <=> 5-Phospho-alpha-D-ribose 1-diphosphate. ATP + D-Ribose 5-phosphate <=> AMP + 5-Phospho-alpha-D-ribose 1-diphosphate (R01049, EC 2.7.6.1). Catalysed by ribose-phosphate pyrophosphokinase: OTJ99_000544.
D-Glyceraldehyde => D-Glycerate. D-Glyceraldehyde + H2O + Oxidized ferredoxin <=> D-Glycerate + H+ + Reduced ferredoxin (R08571, EC 1.2.7.5). Catalysed by aldehyde:ferredoxin oxidoreductase: OTJ99_000737.
2-Dehydro-3-deoxy-D-gluconate => 2-Dehydro-3-deoxy-6-phospho-D-gluconate. ATP + 2-Dehydro-3-deoxy-D-gluconate <=> ADP + 2-Dehydro-3-deoxy-6-phospho-D-gluconate (R01541, EC 2.7.1.45). Catalysed by 2-dehydro-3-deoxygluconokinase: OTJ99_002194.
D-Fructose 6-phosphate <=> D-Fructose 1,6-bisphosphate. Diphosphate + D-Fructose 6-phosphate <=> Orthophosphate + D-Fructose 1,6-bisphosphate (R00764, EC 2.7.1.90). Catalysed by ATP-dependent phosphofructokinase / diphosphate-dependent phosphofructokinase: OTJ99_000887.
alpha-D-Glucose 6-phosphate <=> beta-D-Fructose 6-phosphate (R02740, EC 5.3.1.9). Catalysed by glucose/mannose-6-phosphate isomerase: OTJ99_000527.
alpha-D-Ribose 1-phosphate <=> D-Ribose 5-phosphate (R01057, EC 5.4.2.7). Catalysed by phosphopentomutase: OTJ99_000939.
2-Deoxy-D-ribose 1-phosphate <=> 2-Deoxy-D-ribose 5-phosphate (R02749, EC 5.4.2.7). Catalysed by phosphopentomutase: OTJ99_000939.
2-Deoxy-D-ribose 5-phosphate <=> D-Glyceraldehyde 3-phosphate. 2-Deoxy-D-ribose 5-phosphate <=> D-Glyceraldehyde 3-phosphate + Acetaldehyde (R01066, EC 4.1.2.4). Catalysed by deoxyribose-phosphate aldolase: deoC (OTJ99_000938).

Modules complete in this genome:
PRPP biosynthesis, ribose-5P => PRPP (M00005)
Pentose phosphate pathway, non-oxidative phase, fructose-6P => ribose-5P (M00007)
